Organism: Brassica rapa
Source: MapMan bin assignment (PLAZA 5.0)

Genes assigned to this bin (3):
- BraA01t03735Z
- BraA02t05076Z
- BraA05t22053Z

MapMan bin: External stimuli response > light > UV-B light > transcriptional regulator (HY5)
Identifier: 26.1.3.2
Parent bin: External stimuli response > light > UV-B light
